One subsystem of AGORA2 Helicobacter fennelliae MRY12 0050, a genome-scale metabolic model of Helicobacter fennelliae MRY12 0050, version 2.01: 11 reactions and 6 genes.
Reactions are grouped by the subsystem they have in other AGORA2 strains.

1. L-aspartate oxidase, EC 1.4.3.16
   L-aspartate + Water + O2 -> Hydrogen peroxide + Ammonium + Oxaloacetate  (cytoplasm)
   Genes: HFN_RS08020

2. L-aspartate oxidase, EC 1.4.3.16
   L-aspartate + Fumarate -> proton + Iminoaspartate + Succinate  (cytoplasm)

3. quinolinate synthase, EC 4.1.99.-
   Dihydroxyacetone phosphate + Iminoaspartate -> 2 Water + hydrogenphosphate + quinolinate(2-)  (cytoplasm)
   Genes: HFN_RS09275

4. Nicotinate-Nucleotide Diphosphorylase (Carboxylating), EC 2.4.2.19
   2 proton + 5-Phospho-alpha-D-ribose 1-diphosphate + quinolinate(2-) -> Carbon dioxide + Nicotinate D-ribonucleotide + Diphosphate  (cytoplasm)
   Genes: HFN_RS09270

5. Nicotinate-Nucleotide Adenylyltransferase, EC 2.7.7.1, 2.7.7.18
   ATP + proton + Nicotinate D-ribonucleotide -> Deamino-NAD+ + Diphosphate  (cytoplasm)
   Genes: HFN_RS01490

6. NAD synthase (nh3), EC 6.3.1.5, 6.3.5.1
   ATP + Deamino-NAD+ + Ammonium -> AMP + proton + Nicotinamide adenine dinucleotide + Diphosphate  (cytoplasm)
   Genes: HFN_RS07775

7. Nicotinate-nucleotide dimethylbenzimidazole phosphoribosyltransferase, EC 2.4.2.21
   5,6-Dimethylbenzimidazole + Nicotinate D-ribonucleotide -> N1-(5-Phospho-alpha-D-ribosyl)-5,6-dimethylbenzimidazole + proton + Nicotinate  (cytoplasm)

8. NAPRTase, EC 2.4.2.11
   proton + Nicotinate + 5-Phospho-alpha-D-ribose 1-diphosphate -> Nicotinate D-ribonucleotide + Diphosphate  (cytoplasm)

9. L-aspartate oxidase, EC 1.4.3.16
   L-aspartate + O2 -> Hydrogen peroxide + proton + Iminoaspartate  (cytoplasm)
   Genes: HFN_RS08020

10. NAD Kinase, EC 2.7.1.23
   ATP + Nicotinamide adenine dinucleotide -> ADP + proton + Nicotinamide adenine dinucleotide phosphate  (cytoplasm)
   Genes: HFN_RS04470

11. NAD kinase (dTTP), EC 2.7.1.23
   dTTP + Nicotinamide adenine dinucleotide -> dTDP + proton + Nicotinamide adenine dinucleotide phosphate  (cytoplasm)
   Genes: HFN_RS04470

Genes: HFN_RS08020, HFN_RS04470, HFN_RS07775, HFN_RS01490, HFN_RS09270, HFN_RS09275

Subsystem: NAD metabolism